Mureine biosynthesis in Sinomicrobium kalidii HD2P242

Genome GCF_021183825.1 (Bacteroidota); 11 of 11 orthologous groups present.

- MurA, UDP-N-acetylglucosamine enolpyruvyl transferase (COG0766; EC 2.5.1.7): LS482_RS19385 (WP_233029176.1, 435 aa)
- MurB, UDP-N-acetylmuramate dehydrogenase (COG0812; 1.3.1.98): LS482_RS14810 (WP_302849311.1, 344 aa)
- MurC, UDP-N-acetylmuramate-alanine ligase (COG0773; EC 6.3.2.8): LS482_RS04420 (WP_233030541.1, 302 aa), LS482_RS14410 (WP_233028215.1, 458 aa)
- MurD, UDP-N-acetylmuramoylalanine-D-glutamate ligase (COG0771; EC 6.3.2.9): LS482_RS14390 (WP_233028212.1, 459 aa)
- MurE, UDP-N-acetylmuramyl tripeptide synthase (COG0769; EC 6.3.2.13): LS482_RS14380 (WP_233028210.1, 487 aa)
- MurF, UDP-N-acetylmuramyl pentapeptide synthase (COG0770; EC 6.3.2.10): LS482_RS06325 (WP_233030908.1, 424 aa)
- Rfe, UDP-N-acetylmuramyl pentapeptide phosphotransferase/UDP-N-acetylglucosamine-1-phosphate transferase (COG0472; EC 2.7.8.13): LS482_RS14385 (WP_233028211.1, 407 aa)
- MurG, UDP-N-acetylglucosamine:LPS N-acetylglucosamine transferase (COG0707; EC 2.4.1.227): LS482_RS14405 (WP_233028214.1, 365 aa)
- MurI, Glutamate racemase (COG0796; EC 5.1.1.3): LS482_RS10700 (WP_233027525.1, 258 aa)
- DdlA, D-alanine-D-alanine ligase (COG1181; EC 6.3.2.4): LS482_RS02785 (WP_233030231.1, 324 aa)
- Alr, Alanine racemase (COG0787; EC 5.1.1.1): LS482_RS02825 (WP_233030237.1, 383 aa), LS482_RS10435 (WP_233031732.1, 368 aa)
